EMBL GEMs Rhizobium lusitanum P1 7: Nucleotide Metabolism
Organism: Rhizobium lusitanum P1 7
3 reactions and 3 genes.
The model file names no subsystems; reactions are grouped by the subsystem or pathway that their identifiers have in BiGG, VMH, KEGG or MetaCyc, so a group may be only a fragment of its pathway.

- AMP + Inorganic triphosphate ⇌ ADP + Diphosphate in the cytosol. Adenylate kinase (Inorganic triphosphate) (EC 2.7.4.3), encoded by WP_037199961.1.
- ATP + Ammonium + UTP → ADP + CTP + 2 H+ + Phosphate in the cytosol. CTP synthase  NH3 (EC 6.3.4.2), encoded by WP_037202202.1.
- H+ + H2O + 5-Methylcytosine ⇌ Ammonium + Thymine in the cytosol. 5-Methylcytosine aminohydrolase (EC 3.5.4.1), encoded by WP_037200829.1.